Fatty acid biosynthesis - Aerococcus mictus
KEGG pathway amit00061
Organism: Aerococcus mictus (Prokaryotes > Bacteria > Bacilli > Aerococcus)
Derived from the reference map by orthology, which does not show that the pathway is active here.
Class: Metabolism > Lipid metabolism

[Fatty acid biosynthesis, elongation (module M00083, complete in this genome)]
1. Acetyl-[acyl-carrier protein] + Malonyl-[acyl-carrier protein] => Acetoacetyl-[acp]. Acetyl-[acyl-carrier protein] + Malonyl-[acyl-carrier protein] <=> Acetoacetyl-[acp] + CO2 + Acyl-carrier protein (R04355, EC 2.3.1.179). Catalysed by 3-oxoacyl-[acyl-carrier-protein] synthase II: fabF (DBT49_0005630).
2. Acetoacetyl-[acp] <=> (3R)-3-Hydroxybutanoyl-[acyl-carrier protein]. (3R)-3-Hydroxybutanoyl-[acyl-carrier protein] + NADP+ <=> Acetoacetyl-[acp] + NADPH + H+ (R04533, EC 1.1.1.100). Catalysed by 3-oxoacyl-[acyl-carrier protein] reductase: DBT49_0003030, fabG (DBT49_0004845), fabG (DBT49_0005635).
3. (3R)-3-Hydroxybutanoyl-[acyl-carrier protein] <=> But-2-enoyl-[acyl-carrier protein]. (3R)-3-Hydroxybutanoyl-[acyl-carrier protein] <=> But-2-enoyl-[acyl-carrier protein] + H2O (R04428, EC 4.2.1.59). Catalysed by 3-hydroxyacyl-[acyl-carrier-protein] dehydratase: fabZ (DBT49_0005620).
4. But-2-enoyl-[acyl-carrier protein] <=> Butyryl-[acp]. Butyryl-[acp] + NAD+ <=> But-2-enoyl-[acyl-carrier protein] + NADH + H+ (R04429, EC 1.3.1.9). Catalysed by enoyl-[acyl-carrier protein] reductase II: fabK (DBT49_0005645).
5. Butyryl-[acp] + Malonyl-[acyl-carrier protein] => 3-Oxohexanoyl-[acp]. Butyryl-[acp] + Malonyl-[acyl-carrier protein] <=> 3-Oxohexanoyl-[acp] + CO2 + Acyl-carrier protein (R04952, EC 2.3.1.179). Catalysed by 3-oxoacyl-[acyl-carrier-protein] synthase II: fabF.
6. 3-Oxohexanoyl-[acp] <=> (3R)-3-Hydroxyhexanoyl-[acyl-carrier protein]. (3R)-3-Hydroxyhexanoyl-[acyl-carrier protein] + NADP+ <=> 3-Oxohexanoyl-[acp] + NADPH + H+ (R04953, EC 1.1.1.100). Catalysed by 3-oxoacyl-[acyl-carrier protein] reductase: DBT49_0003030, fabG.
7. (3R)-3-Hydroxyhexanoyl-[acyl-carrier protein] <=> trans-Hex-2-enoyl-[acp]. (3R)-3-Hydroxyhexanoyl-[acyl-carrier protein] <=> trans-Hex-2-enoyl-[acp] + H2O (R04954, EC 4.2.1.59). Catalysed by 3-hydroxyacyl-[acyl-carrier-protein] dehydratase: fabZ.
8. trans-Hex-2-enoyl-[acp] <=> Hexanoyl-[acp]. Hexanoyl-[acp] + NAD+ <=> trans-Hex-2-enoyl-[acp] + NADH + H+ (R04955, EC 1.3.1.9). Catalysed by enoyl-[acyl-carrier protein] reductase II: fabK.
9. Hexanoyl-[acp] + Malonyl-[acyl-carrier protein] => 3-Oxooctanoyl-[acp]. Hexanoyl-[acp] + Malonyl-[acyl-carrier protein] <=> 3-Oxooctanoyl-[acp] + CO2 + Acyl-carrier protein (R04957, EC 2.3.1.179). Catalysed by 3-oxoacyl-[acyl-carrier-protein] synthase II: fabF.
10. 3-Oxooctanoyl-[acp] <=> (3R)-3-Hydroxyoctanoyl-[acyl-carrier protein]. (3R)-3-Hydroxyoctanoyl-[acyl-carrier protein] + NADP+ <=> 3-Oxooctanoyl-[acp] + NADPH + H+ (R04536, EC 1.1.1.100). Catalysed by 3-oxoacyl-[acyl-carrier protein] reductase: DBT49_0003030, fabG.
11. (3R)-3-Hydroxyoctanoyl-[acyl-carrier protein] <=> trans-Oct-2-enoyl-[acp]. (3R)-3-Hydroxyoctanoyl-[acyl-carrier protein] <=> trans-Oct-2-enoyl-[acp] + H2O (R04537, EC 4.2.1.59). Catalysed by 3-hydroxyacyl-[acyl-carrier-protein] dehydratase: fabZ.
12. trans-Oct-2-enoyl-[acp] <=> Octanoyl-[acp]. Octanoyl-[acp] + NAD+ <=> trans-Oct-2-enoyl-[acp] + NADH + H+ (R04958, EC 1.3.1.9). Catalysed by enoyl-[acyl-carrier protein] reductase II: fabK.
13. Octanoyl-[acp] + Malonyl-[acyl-carrier protein] => 3-Oxodecanoyl-[acp]. Octanoyl-[acp] + Malonyl-[acyl-carrier protein] <=> 3-Oxodecanoyl-[acp] + CO2 + Acyl-carrier protein (R04960, EC 2.3.1.179). Catalysed by 3-oxoacyl-[acyl-carrier-protein] synthase II: fabF.
14. 3-Oxodecanoyl-[acp] <=> (3R)-3-Hydroxydecanoyl-[acyl-carrier protein]. (3R)-3-Hydroxydecanoyl-[acyl-carrier protein] + NADP+ <=> 3-Oxodecanoyl-[acp] + NADPH (R04534, EC 1.1.1.100). Catalysed by 3-oxoacyl-[acyl-carrier protein] reductase: DBT49_0003030, fabG.
15. (3R)-3-Hydroxydecanoyl-[acyl-carrier protein] <=> trans-Dec-2-enoyl-[acp]. (3R)-3-Hydroxydecanoyl-[acyl-carrier protein] <=> trans-Dec-2-enoyl-[acp] + H2O (R04535, EC 4.2.1.59). Catalysed by 3-hydroxyacyl-[acyl-carrier-protein] dehydratase: fabZ.
16. trans-Dec-2-enoyl-[acp] <=> Decanoyl-[acp]. Decanoyl-[acp] + NAD+ <=> trans-Dec-2-enoyl-[acp] + NADH + H+ (R04961, EC 1.3.1.9). Catalysed by enoyl-[acyl-carrier protein] reductase II: fabK.
17. Decanoyl-[acp] + Malonyl-[acyl-carrier protein] => 3-Oxododecanoyl-[acp]. Decanoyl-[acp] + Malonyl-[acyl-carrier protein] <=> 3-Oxododecanoyl-[acp] + CO2 + Acyl-carrier protein (R04963, EC 2.3.1.179). Catalysed by 3-oxoacyl-[acyl-carrier-protein] synthase II: fabF.
18. 3-Oxododecanoyl-[acp] <=> (3R)-3-Hydroxydodecanoyl-[acyl-carrier protein]. (3R)-3-Hydroxydodecanoyl-[acyl-carrier protein] + NADP+ <=> 3-Oxododecanoyl-[acp] + NADPH + H+ (R04964, EC 1.1.1.100). Catalysed by 3-oxoacyl-[acyl-carrier protein] reductase: DBT49_0003030, fabG.
19. (3R)-3-Hydroxydodecanoyl-[acyl-carrier protein] <=> trans-Dodec-2-enoyl-[acp]. (3R)-3-Hydroxydodecanoyl-[acyl-carrier protein] <=> trans-Dodec-2-enoyl-[acp] + H2O (R04965, EC 4.2.1.59). Catalysed by 3-hydroxyacyl-[acyl-carrier-protein] dehydratase: fabZ.
20. trans-Dodec-2-enoyl-[acp] <=> Dodecanoyl-[acyl-carrier protein]. Dodecanoyl-[acyl-carrier protein] + NAD+ <=> trans-Dodec-2-enoyl-[acp] + NADH + H+ (R04724, EC 1.3.1.9). Catalysed by enoyl-[acyl-carrier protein] reductase II: fabK.
21. Dodecanoyl-[acyl-carrier protein] + Malonyl-[acyl-carrier protein] => 3-Oxotetradecanoyl-[acp]. Dodecanoyl-[acyl-carrier protein] + Malonyl-[acyl-carrier protein] <=> 3-Oxotetradecanoyl-[acp] + CO2 + Acyl-carrier protein (R04726, EC 2.3.1.179). Catalysed by 3-oxoacyl-[acyl-carrier-protein] synthase II: fabF.
22. 3-Oxotetradecanoyl-[acp] <=> (3R)-3-Hydroxytetradecanoyl-[acyl-carrier protein]. (3R)-3-Hydroxytetradecanoyl-[acyl-carrier protein] + NADP+ <=> 3-Oxotetradecanoyl-[acp] + NADPH + H+ (R04566, EC 1.1.1.100). Catalysed by 3-oxoacyl-[acyl-carrier protein] reductase: DBT49_0003030, fabG.
23. (3R)-3-Hydroxytetradecanoyl-[acyl-carrier protein] <=> trans-Tetradec-2-enoyl-[acp]. (3R)-3-Hydroxytetradecanoyl-[acyl-carrier protein] <=> trans-Tetradec-2-enoyl-[acp] + H2O (R04568, EC 4.2.1.59). Catalysed by 3-hydroxyacyl-[acyl-carrier-protein] dehydratase: fabZ.
24. trans-Tetradec-2-enoyl-[acp] <=> Tetradecanoyl-[acp]. Tetradecanoyl-[acp] + NAD+ <=> trans-Tetradec-2-enoyl-[acp] + NADH + H+ (R04966, EC 1.3.1.9). Catalysed by enoyl-[acyl-carrier protein] reductase II: fabK.
25. Tetradecanoyl-[acp] + Malonyl-[acyl-carrier protein] => 3-Oxohexadecanoyl-[acp]. Tetradecanoyl-[acp] + Malonyl-[acyl-carrier protein] <=> 3-Oxohexadecanoyl-[acp] + CO2 + Acyl-carrier protein (R04968, EC 2.3.1.179). Catalysed by 3-oxoacyl-[acyl-carrier-protein] synthase II: fabF.
26. 3-Oxohexadecanoyl-[acp] <=> (3R)-3-Hydroxypalmitoyl-[acyl-carrier protein]. (3R)-3-Hydroxypalmitoyl-[acyl-carrier protein] + NADP+ <=> 3-Oxohexadecanoyl-[acp] + NADPH + H+ (R04543, EC 1.1.1.100). Catalysed by 3-oxoacyl-[acyl-carrier protein] reductase: DBT49_0003030, fabG.
27. (3R)-3-Hydroxypalmitoyl-[acyl-carrier protein] <=> trans-Hexadec-2-enoyl-[acp]. (3R)-3-Hydroxypalmitoyl-[acyl-carrier protein] <=> trans-Hexadec-2-enoyl-[acp] + H2O (R04544, EC 4.2.1.59). Catalysed by 3-hydroxyacyl-[acyl-carrier-protein] dehydratase: fabZ.
28. trans-Hexadec-2-enoyl-[acp] <=> Hexadecanoyl-[acp]. Hexadecanoyl-[acp] + NAD+ <=> trans-Hexadec-2-enoyl-[acp] + NADH + H+ (R04969, EC 1.3.1.9). Catalysed by enoyl-[acyl-carrier protein] reductase II: fabK.

[Fatty acid biosynthesis, initiation (module M00082, complete in this genome)]
1. Acetyl-CoA <=> Malonyl-CoA. ATP + Acetyl-CoA + HCO3- <=> ADP + Orthophosphate + Malonyl-CoA (R00742, EC 6.4.1.2). Catalysed by acetyl-CoA carboxylase, biotin carboxylase subunit: accC (DBT49_0005615); acetyl-CoA carboxylase carboxyl transferase subunit alpha: accA (DBT49_0005605); acetyl-CoA carboxylase carboxyl transferase subunit beta: accD (DBT49_0005610); acetyl-CoA carboxylase biotin carboxyl carrier protein: accB (DBT49_0005625).
2. Malonyl-CoA => Malonyl-[acyl-carrier protein]. Malonyl-CoA + Acyl-carrier protein <=> CoA + Malonyl-[acyl-carrier protein] (R01626, EC 2.3.1.39). Catalysed by [acyl-carrier-protein] S-malonyltransferase: fabD (DBT49_0005640).
3. From the substrate of step 1: Acetyl-CoA => Acetyl-[acyl-carrier protein]. Reaction R01624. No gene is listed for this step.
4. Acetyl-[acyl-carrier protein] + Malonyl-[acyl-carrier protein] => Acetoacetyl-[acp]. Reaction R04355 (fabF), as in step 1 of module M00083.
Alternative to steps 3-4: Acetyl-CoA + Malonyl-[acyl-carrier protein] => Acetoacetyl-[acp]. Acetyl-CoA + Malonyl-[acyl-carrier protein] <=> Acetoacetyl-[acp] + CoA + CO2 (R10707, EC 2.3.1.180). Catalysed by 3-oxoacyl-[acyl-carrier-protein] synthase III: DBT49_0005655.

[Further reactions]
Acyl-[acyl-carrier protein] + Malonyl-[acyl-carrier protein] => 3-Oxoacyl-[acyl-carrier protein]. Acyl-[acyl-carrier protein] + Malonyl-[acyl-carrier protein] <=> 3-Oxoacyl-[acyl-carrier protein] + CO2 + Acyl-carrier protein (R02768, EC 2.3.1.179). Catalysed by 3-oxoacyl-[acyl-carrier-protein] synthase II: fabF.
3-Oxoacyl-[acyl-carrier protein] <=> (3R)-3-Hydroxyacyl-[acyl-carrier protein]. (3R)-3-Hydroxyacyl-[acyl-carrier protein] + NADP+ <=> 3-Oxoacyl-[acyl-carrier protein] + NADPH + H+ (R02767, EC 1.1.1.100). Catalysed by 3-oxoacyl-[acyl-carrier protein] reductase: DBT49_0003030, fabG.
(3R)-3-Hydroxyacyl-[acyl-carrier protein] <=> trans-2,3-Dehydroacyl-[acyl-carrier protein]. (3R)-3-Hydroxyacyl-[acyl-carrier protein] <=> trans-2,3-Dehydroacyl-[acyl-carrier protein] + H2O (R10208, EC 4.2.1.59). Catalysed by 3-hydroxyacyl-[acyl-carrier-protein] dehydratase: fabZ.
trans-2,3-Dehydroacyl-[acyl-carrier protein] <=> Acyl-[acyl-carrier protein]. Acyl-[acyl-carrier protein] + NAD+ <=> trans-2,3-Dehydroacyl-[acyl-carrier protein] + NADH + H+ (R01403, EC 1.3.1.9). Catalysed by enoyl-[acyl-carrier protein] reductase II: fabK.
Hexadecanoyl-[acp] + Malonyl-[acyl-carrier protein] => 3-Oxostearoyl-[acp]. Hexadecanoyl-[acp] + Malonyl-[acyl-carrier protein] <=> 3-Oxostearoyl-[acp] + Acyl-carrier protein + CO2 (R07762, EC 2.3.1.179). Catalysed by 3-oxoacyl-[acyl-carrier-protein] synthase II: fabF.
3-Oxostearoyl-[acp] <=> (3R)-3-Hydroxyoctadecanoyl-[acyl-carrier protein]. 3-Oxostearoyl-[acp] + NADPH + H+ <=> (3R)-3-Hydroxyoctadecanoyl-[acyl-carrier protein] + NADP+ (R07763, EC 1.1.1.100). Catalysed by 3-oxoacyl-[acyl-carrier protein] reductase: DBT49_0003030, fabG.
(3R)-3-Hydroxyoctadecanoyl-[acyl-carrier protein] <=> (2E)-Octadecenoyl-[acp]. (3R)-3-Hydroxyoctadecanoyl-[acyl-carrier protein] <=> (2E)-Octadecenoyl-[acp] + H2O (R07764, EC 2.3.1.-, 4.2.1.-). Catalysed by 3-hydroxyacyl-[acyl-carrier-protein] dehydratase: fabZ.
(2E)-Octadecenoyl-[acp] <=> Octadecanoyl-[acyl-carrier protein]. (2E)-Octadecenoyl-[acp] + NADH + H+ <=> Octadecanoyl-[acyl-carrier protein] + NAD+ (R07765, EC 1.3.1.9). Catalysed by enoyl-[acyl-carrier protein] reductase II: fabK.

[Compounds on the reference map, across all species]
Acetyl-CoA; Malonyl-CoA; Palmitoyl-CoA; Acyl-[acyl-carrier protein]; Acyl-carrier protein; Hexadecanoic acid; Malonate; Long-chain fatty acid; 3-Oxoacyl-[acyl-carrier protein]; trans-2,3-Dehydroacyl-[acyl-carrier protein]; (9Z)-Octadecenoic acid; Oleoyl-[acyl-carrier protein]; Malonyl-[acyl-carrier protein]; (3R)-3-Hydroxyacyl-[acyl-carrier protein]; Octadecanoic acid; Decanoic acid; Dodecanoic acid; Long-chain acyl-CoA; Acetyl-[acyl-carrier protein]; Octadecanoyl-[acyl-carrier protein]; cis-Dec-3-enoyl-[acp]; But-2-enoyl-[acyl-carrier protein]; (3R)-3-Hydroxybutanoyl-[acyl-carrier protein]; (3R)-3-Hydroxydecanoyl-[acyl-carrier protein]; (3R)-3-Hydroxyoctanoyl-[acyl-carrier protein]; (3R)-3-Hydroxypalmitoyl-[acyl-carrier protein]; (3R)-3-Hydroxytetradecanoyl-[acyl-carrier protein]; Dodecanoyl-[acyl-carrier protein]; Acetoacetyl-[acp]; Butyryl-[acp]; 3-Oxohexanoyl-[acp]; (3R)-3-Hydroxyhexanoyl-[acyl-carrier protein]; trans-Hex-2-enoyl-[acp]; Hexanoyl-[acp]; 3-Oxooctanoyl-[acp]; trans-Oct-2-enoyl-[acp]; Octanoyl-[acp]; 3-Oxodecanoyl-[acp]; trans-Dec-2-enoyl-[acp]; Decanoyl-[acp]; 3-Oxododecanoyl-[acp]; (3R)-3-Hydroxydodecanoyl-[acyl-carrier protein]; trans-Dodec-2-enoyl-[acp]; 3-Oxotetradecanoyl-[acp]; trans-Tetradec-2-enoyl-[acp]; Tetradecanoyl-[acp]; 3-Oxohexadecanoyl-[acp]; trans-Hexadec-2-enoyl-[acp]; Hexadecanoyl-[acp]; Octanoic acid; Tetradecanoic acid; (9Z)-Hexadecenoic acid; 3-Oxostearoyl-[acp]; (3R)-3-Hydroxyoctadecanoyl-[acyl-carrier protein]; (2E)-Octadecenoyl-[acp]; Hexadecenoyl-[acyl-carrier protein]; Long-chain acyl-[acyl-carrier protein]; n-7 Unsaturated acyl-[acyl-carrier protein]

[Modules complete in this genome]
Fatty acid biosynthesis, initiation (M00082)
Fatty acid biosynthesis, elongation (M00083)

[Related pathways]
Citrate cycle (TCA cycle); Fatty acid degradation; Mycolic acid biosynthesis; Glycerolipid metabolism; Glycerophospholipid metabolism; Pyruvate metabolism; Lipoic acid metabolism
